Phosphatidylglycerol biosynthesis in Buteo japonicus

Class: Phospholipid metabolism. Proteins placed by automatic annotation (unreviewed entries).

Sub-pathway: phosphatidylglycerol from CDP-diacylglycerol
Step 1 of 2: CDP-diacylglycerol--glycerol-3-phosphate 1-phosphatidyltransferase (EC 2.7.8.5). Genes: ENSBJAG00000009082.1 (A0A8C0B900)
  a CDP-1,2-diacyl-sn-glycerol + sn-glycerol 3-phosphate = a 1,2-diacyl-sn-glycero-3-phospho-(1'-sn-glycero-3'-phosphate) + CMP + H(+) [RHEA:12593]
